Glyoxylate and dicarboxylate metabolism in Roseomonas gilardii U14 5
Subsystem of EMBL GEMs Roseomonas gilardii U14 5, a genome-scale metabolic model of Roseomonas gilardii U14 5. It holds 4 reactions and 7 genes.
The model file names no subsystems; reactions are grouped by the subsystem or pathway that their identifiers have in BiGG, VMH, KEGG or MetaCyc, so a group may be only a fragment of its pathway.

reaction | equation | compartment | EC | gene rule | PMID
GLYCTO1: Glycolate oxidase | Glycolate + O2 -> Glyoxylate + Hydrogen peroxide | cytosol | 1.1.3.15 | WP_075797480.1 and WP_075797482.1 and WP_083671043.1 | -
GLXO1: Glyoxylate oxidase | Glyoxylate + H2O + NAD+ -> 2 H+ + NADH + Oxalate | cytosol | - | WP_075799631.1 or WP_075800635.1 | -
SPT_syn: Serine-glyoxilate aminotransferase | Glyoxylate + L-Serine <-> Glycine + Hydroxypyruvate | cytosol | 2.6.1.45 | WP_075798193.1 | -
GLYO1: Glycine oxidase | Glycine + H2O + O2 -> Glyoxylate + Hydrogen peroxide + Ammonium | cytosol | 1.4.3.19, 1.4.3.3 | WP_075798749.1 | -